A KEGG organism pathway
Organism: Planococcus liqunii (Prokaryotes > Bacteria > Bacilli > Planococcus)
The steps and any description are KEGG's general ones. This genome's genes are matched to them by orthology.
Only part of this genome's gene assignments is listed here.

Reaction sequence 1
Step 1: 2-Oxoglutarate + Enzyme N6-(lipoyl)lysine => [Dihydrolipoyllysine-residue succinyltransferase] S-succinyldihydrolipoyllysine. 2-Oxoglutarate + Thiamin diphosphate <=> 3-Carboxy-1-hydroxypropyl-ThPP + CO2 (R00621, EC 1.2.4.2). Catalysed by 2-oxoglutarate dehydrogenase E1 component: QWY22_11390. Then: 3-Carboxy-1-hydroxypropyl-ThPP + Enzyme N6-(lipoyl)lysine <=> [Dihydrolipoyllysine-residue succinyltransferase] S-succinyldihydrolipoyllysine + Thiamin diphosphate (R03316, EC 1.2.4.2). Catalysed by 2-oxoglutarate dehydrogenase E1 component: QWY22_11390. Alternatively: 2-Oxoglutarate + Enzyme N6-(lipoyl)lysine <=> [Dihydrolipoyllysine-residue succinyltransferase] S-succinyldihydrolipoyllysine + CO2 (R01700, EC 1.2.4.2). Catalysed by 2-oxoglutarate dehydrogenase E1 component: QWY22_11390.
Step 2: [Dihydrolipoyllysine-residue succinyltransferase] S-succinyldihydrolipoyllysine <=> Succinyl-CoA + Enzyme N6-(dihydrolipoyl)lysine. Succinyl-CoA + Enzyme N6-(dihydrolipoyl)lysine <=> CoA + [Dihydrolipoyllysine-residue succinyltransferase] S-succinyldihydrolipoyllysine (R02570, EC 2.3.1.61). Catalysed by 2-oxoglutarate dehydrogenase E2 component (dihydrolipoamide succinyltransferase): odhB (QWY22_11385).
Step 3: Enzyme N6-(dihydrolipoyl)lysine <=> Enzyme N6-(lipoyl)lysine. Enzyme N6-(dihydrolipoyl)lysine + NAD+ <=> Enzyme N6-(lipoyl)lysine + NADH + H+ (R07618, EC 1.8.1.4). Catalysed by dihydrolipoyl dehydrogenase: lpdA (QWY22_08640), lpdA (QWY22_12175), lpdA (QWY22_13300).
Step 4: Succinyl-CoA <=> Succinate. ATP + Succinate + CoA <=> ADP + Orthophosphate + Succinyl-CoA (R00405, EC 6.2.1.5). Catalysed by succinyl-CoA synthetase alpha subunit: sucD (QWY22_12680); succinyl-CoA synthetase beta subunit: sucC (QWY22_12685). Alternatively: Succinyl-CoA + Acetate <=> Acetyl-CoA + Succinate (R10343, EC 2.8.3.18). Catalysed by succinyl-CoA:acetate CoA-transferase: QWY22_17380, QWY22_17390.
Step 5: Succinate <=> Fumarate. Quinone + Succinate <=> Hydroquinone + Fumarate (R02164, EC 1.3.5.1). Catalysed by succinate dehydrogenase flavoprotein subunit: sdhA (QWY22_07585); succinate dehydrogenase iron-sulfur subunit: sdhB (QWY22_06815), sdhB (QWY22_07590).
Step 6: Fumarate <=> (S)-Malate. (S)-Malate <=> Fumarate + H2O (R01082, EC 4.2.1.2). Catalysed by fumarate hydratase subunit alpha: QWY22_16665; fumarate hydratase subunit beta: QWY22_16660; fumarate hydratase, class II: fumC (QWY22_02230).
Step 7: (S)-Malate => Oxaloacetate. (S)-Malate + NAD+ <=> Oxaloacetate + NADH + H+ (R00342, EC 1.1.1.37). Catalysed by malate dehydrogenase: mdh (QWY22_07345). Alternatively: (S)-Malate + Quinone <=> Oxaloacetate + Hydroquinone (R00361, EC 1.1.5.4). Catalysed by malate dehydrogenase (quinone): QWY22_19245.

Reaction sequence 2
Step 1: Oxaloacetate + Acetyl-CoA <=> Citrate. Citrate + CoA <=> Acetyl-CoA + H2O + Oxaloacetate (R00351, EC 2.3.3.1, 2.3.3.5). Catalysed by citrate synthase: QWY22_00910; 2-methylcitrate synthase: citZ (QWY22_07335).
Step 2: Citrate <=> Isocitrate. Citrate <=> cis-Aconitate + H2O (R01325, EC 4.2.1.3). Catalysed by aconitate hydratase A / 2-methylisocitrate dehydratase: acnA (QWY22_08825). Then: Isocitrate <=> cis-Aconitate + H2O (R01900, EC 4.2.1.3). Catalysed by aconitate hydratase A / 2-methylisocitrate dehydratase: acnA. Alternatively: Citrate <=> Isocitrate (R01324, EC 4.2.1.3). Catalysed by aconitate hydratase A / 2-methylisocitrate dehydratase: acnA.
Step 3: Isocitrate => 2-Oxoglutarate. Isocitrate + NADP+ <=> Oxalosuccinate + NADPH + H+ (R01899, EC 1.1.1.42). Catalysed by isocitrate dehydrogenase: icd (QWY22_07340). Then: Oxalosuccinate <=> 2-Oxoglutarate + CO2 (R00268, EC 1.1.1.42). Catalysed by isocitrate dehydrogenase: icd. Alternatively: Isocitrate + NADP+ <=> 2-Oxoglutarate + CO2 + NADPH + H+ (R00267, EC 1.1.1.42). Catalysed by isocitrate dehydrogenase: icd.

Reaction sequence 3
Step 1: Pyruvate + Thiamin diphosphate => 2-(alpha-Hydroxyethyl)thiamine diphosphate. Pyruvate + Thiamin diphosphate <=> 2-(alpha-Hydroxyethyl)thiamine diphosphate + CO2 (R00014, EC 1.2.4.1). Catalysed by pyruvate dehydrogenase E1 component subunit alpha: pdhA (QWY22_13315); pyruvate dehydrogenase E1 component subunit beta: QWY22_13310.
Step 2: 2-(alpha-Hydroxyethyl)thiamine diphosphate + Enzyme N6-(lipoyl)lysine <=> [Dihydrolipoyllysine-residue acetyltransferase] S-acetyldihydrolipoyllysine + Thiamin diphosphate (R03270, EC 1.2.4.1). Catalysed by pyruvate dehydrogenase E1 component subunit alpha: pdhA; pyruvate dehydrogenase E1 component subunit beta: QWY22_13310.
Step 3: [Dihydrolipoyllysine-residue acetyltransferase] S-acetyldihydrolipoyllysine <=> Acetyl-CoA + Enzyme N6-(dihydrolipoyl)lysine. Acetyl-CoA + Enzyme N6-(dihydrolipoyl)lysine <=> CoA + [Dihydrolipoyllysine-residue acetyltransferase] S-acetyldihydrolipoyllysine (R02569, EC 2.3.1.12). Catalysed by pyruvate dehydrogenase E2 component (dihydrolipoyllysine-residue acetyltransferase): QWY22_04710, QWY22_12180, QWY22_13305.
  Alternative to steps 1-3: Pyruvate => Acetyl-CoA. Pyruvate + CoA + NAD+ <=> Acetyl-CoA + CO2 + NADH + H+ (R00209, EC 1.2.1.104). Catalysed by pyruvate dehydrogenase E1 component subunit alpha: pdhA; pyruvate dehydrogenase E1 component subunit beta: QWY22_13310; dihydrolipoyl dehydrogenase: lpdA; pyruvate dehydrogenase E2 component (dihydrolipoyllysine-residue acetyltransferase): QWY22_04710, QWY22_12180, QWY22_13305.
Step 4: Enzyme N6-(dihydrolipoyl)lysine <=> Enzyme N6-(lipoyl)lysine. Reaction R07618 (lpdA), as in step 3 of reaction sequence 1.

Further reactions
  Oxaloacetate => Phosphoenolpyruvate. ATP + Oxaloacetate <=> ADP + Phosphoenolpyruvate + CO2 (R00341, EC 4.1.1.49). Catalysed by phosphoenolpyruvate carboxykinase (ATP): pckA (QWY22_06735).
  Pyruvate => Oxaloacetate. ATP + Pyruvate + HCO3- <=> ADP + Orthophosphate + Oxaloacetate (R00344, EC 6.4.1.1). Catalysed by pyruvate carboxylase: pyc (QWY22_13220).

The pathway described above: Citrate cycle (TCA cycle) - Planococcus liqunii
KEGG pathway pliq00020
Class: Metabolism > Carbohydrate metabolism

Modules complete in this genome
  Citrate cycle, first carbon oxidation, oxaloacetate => 2-oxoglutarate (M00010)
  Citrate cycle, second carbon oxidation, 2-oxoglutarate => oxaloacetate (M00011)
  Gluconeogenesis, oxaloacetate => fructose-6P (M00003)
  Pyruvate oxidation, pyruvate => acetyl-CoA (M00307)
